Organism: Kocuria rhizophila DC2201. Proteins placed by automatic annotation (unreviewed entries).

Sub-pathway: acetyl-CoA from acetate
Step 2 of 2: phosphate acetyltransferase (EC 2.3.1.8). Genes: pta (KRH_01510, B2GKK7)
  acetyl-CoA + phosphate = acetyl phosphate + CoA [RHEA:19521]

Pathway: acetyl-CoA biosynthesis (metabolic intermediate biosynthesis) in Kocuria rhizophila DC2201.
